# Prupe.4G136300 targets

Organism: Prunus persica
Source: PlantRegMap
Method: promoter scan with the factor's binding motif, no further support

Genes with the motif in their promoter (1397):
Prupe.8G270400, Prupe.1G384000, Prupe.1G179300, Prupe.7G154200, Prupe.5G213600, Prupe.6G246200, Prupe.5G200000, Prupe.1G352600, Prupe.2G309000, Prupe.3G170100, Prupe.8G085900, Prupe.4G087700, Prupe.5G190900, Prupe.1G405600, Prupe.7G069000, Prupe.2G139200, Prupe.1G311000, Prupe.1G221400, Prupe.2G061000, Prupe.4G057400, Prupe.1G093700, Prupe.4G171400, Prupe.1G196000, Prupe.3G110500, Prupe.8G066200,
Prupe.1G479300, Prupe.6G298900, Prupe.8G236000, Prupe.5G220800, Prupe.4G057600, Prupe.1G085300, Prupe.6G027800, Prupe.3G155900, Prupe.6G100200, Prupe.1G323700, Prupe.8G181300, Prupe.1G549500, Prupe.4G001600, Prupe.6G129500, Prupe.7G237100, Prupe.2G298900, Prupe.6G315400, Prupe.6G301600, Prupe.8G087600, Prupe.4G030500, Prupe.1G330600, Prupe.1G015100, Prupe.I001400, Prupe.8G025900, Prupe.1G524900,
Prupe.4G236000, Prupe.5G244000, Prupe.6G333200, Prupe.1G069300, Prupe.4G038200, Prupe.4G171200, Prupe.6G141100, Prupe.1G000100, Prupe.7G057100, Prupe.8G240400, Prupe.6G307300, Prupe.1G367700, Prupe.1G168700, Prupe.7G166600, Prupe.1G293100, Prupe.4G058900, Prupe.6G006100, Prupe.8G169700, Prupe.4G012400, Prupe.1G432400, Prupe.4G242900, Prupe.1G037600, Prupe.1G262700, Prupe.6G300400, Prupe.5G081400,
Prupe.4G206500, Prupe.6G333000, Prupe.7G175900, Prupe.4G266200, Prupe.2G062000, Prupe.6G335600, Prupe.8G258300, Prupe.3G191700, Prupe.2G003700, Prupe.8G238900, Prupe.8G073200, Prupe.1G536600, Prupe.6G268700, Prupe.3G225200, Prupe.6G049200, Prupe.3G099400, Prupe.6G217200, Prupe.5G056600, Prupe.1G509800, Prupe.2G150500, Prupe.1G344000, Prupe.7G116500, Prupe.2G013200, Prupe.1G382000, Prupe.4G285000,
Prupe.2G078000, Prupe.6G206900, Prupe.8G146800, Prupe.2G124600, Prupe.7G113400, Prupe.3G000900, Prupe.7G190600, Prupe.6G334200, Prupe.2G322400, Prupe.3G132000, Prupe.4G196100, Prupe.6G363000, Prupe.1G002100, Prupe.5G197300, Prupe.8G137300, Prupe.2G029600, Prupe.2G287300, Prupe.2G320900, Prupe.1G448500, Prupe.1G300000, Prupe.6G197400, Prupe.6G309300, Prupe.2G302900, Prupe.3G281800, Prupe.1G166800,
Prupe.5G239600, Prupe.5G003300, Prupe.4G059200, Prupe.5G191000, Prupe.2G296400, Prupe.7G260800, Prupe.6G364200, Prupe.5G160400, Prupe.3G099200, Prupe.1G365400, Prupe.1G518900, Prupe.7G027500, Prupe.2G131900, Prupe.6G059200, Prupe.2G157300, Prupe.8G000100, Prupe.1G217500, Prupe.8G160800, Prupe.5G234600, Prupe.2G263600, Prupe.6G119000, Prupe.6G113000, Prupe.3G234900, Prupe.2G068700, Prupe.2G074600,
Prupe.6G009800, Prupe.5G220900, Prupe.8G233500, Prupe.1G250600, Prupe.7G208900, Prupe.8G091100, Prupe.8G182300, Prupe.8G102500, Prupe.8G165000, Prupe.4G285500, Prupe.1G264000, Prupe.1G207700, Prupe.1G224800, Prupe.1G276600, Prupe.3G045900, Prupe.8G035500, Prupe.7G172800, Prupe.2G318100, Prupe.2G026500, Prupe.1G123900, Prupe.1G086900, Prupe.5G245200, Prupe.8G069700, Prupe.5G140700, Prupe.4G185300,
Prupe.5G035900, Prupe.6G335000, Prupe.2G207400, Prupe.7G110900, Prupe.2G293000, Prupe.5G130300, Prupe.8G069600, Prupe.7G132100, Prupe.7G235200, Prupe.2G302300, Prupe.3G094200, Prupe.8G079500, Prupe.2G117800, Prupe.2G039600, Prupe.6G362300, Prupe.3G122100, Prupe.3G071400, Prupe.7G068800, Prupe.1G332200, Prupe.3G218800, Prupe.1G463200, Prupe.5G053700, Prupe.7G161500, Prupe.6G037800, Prupe.8G060800,
Prupe.6G220300, Prupe.4G245500, Prupe.1G377300, Prupe.6G164900, Prupe.2G298500, Prupe.6G222100, Prupe.6G177100, Prupe.3G090700, Prupe.1G040900, Prupe.2G157400, Prupe.5G117300, Prupe.6G287800, Prupe.2G251300, Prupe.6G114800, Prupe.2G017800, Prupe.6G298400, Prupe.2G029100, Prupe.1G370900, Prupe.1G558100, Prupe.6G177200, Prupe.7G012300, Prupe.8G264800, Prupe.5G113900, Prupe.7G076200, Prupe.2G017500,
Prupe.6G226400, Prupe.7G272000, Prupe.6G349800, Prupe.6G347000, Prupe.1G561200, Prupe.6G180500, Prupe.8G023800, Prupe.5G232300, Prupe.7G036200, Prupe.7G001100, Prupe.2G161800, Prupe.1G264700, Prupe.2G069800, Prupe.1G489300, Prupe.6G176400, Prupe.5G128100, Prupe.7G100300, Prupe.1G423500, Prupe.1G207100, Prupe.2G288900, Prupe.2G078400, Prupe.2G010700, Prupe.4G184700, Prupe.1G020900, Prupe.2G283900,
Prupe.4G076500, Prupe.3G284900, Prupe.4G137800, Prupe.4G284000, Prupe.8G101600, Prupe.3G113300, Prupe.4G005000, Prupe.8G163000, Prupe.1G466700, Prupe.1G058700, Prupe.3G156300, Prupe.6G297200, Prupe.4G017800, Prupe.1G090600, Prupe.2G186100, Prupe.1G494800, Prupe.5G074900, Prupe.2G026300, Prupe.7G097900, Prupe.7G052000, Prupe.6G104900, Prupe.3G240100, Prupe.1G169400, Prupe.1G306700, Prupe.7G017700,
Prupe.6G269400, Prupe.1G381200, Prupe.5G086800, Prupe.6G159000, Prupe.5G066700, Prupe.4G126100, Prupe.6G337000, Prupe.3G237000, Prupe.6G172800, Prupe.1G340800, Prupe.1G371200, Prupe.7G055800, Prupe.2G158600, Prupe.6G299600, Prupe.1G394900, Prupe.5G022700, Prupe.3G172800, Prupe.1G251800, Prupe.1G495700, Prupe.1G580300, Prupe.4G173600, Prupe.2G283300, Prupe.8G228000, Prupe.1G251500, Prupe.4G266400,
Prupe.2G219700, Prupe.6G296600, Prupe.5G245100, Prupe.7G235300, Prupe.1G203400, Prupe.7G031300, Prupe.1G438900, Prupe.2G053400, Prupe.8G134300, Prupe.6G303800, Prupe.1G409600, Prupe.6G167000, Prupe.5G013100, Prupe.6G240200, Prupe.6G279400, Prupe.1G480100, Prupe.2G296100, Prupe.2G010900, Prupe.8G163800, Prupe.3G013700, Prupe.6G221900, Prupe.1G173700, Prupe.8G256700, Prupe.3G027600, Prupe.5G127300,
Prupe.6G070000, Prupe.3G069500, Prupe.8G215500, Prupe.6G078300, Prupe.8G263200, Prupe.7G230800, Prupe.7G174000, Prupe.1G552200, Prupe.1G299900, Prupe.8G005500, Prupe.1G444200, Prupe.3G201200, Prupe.8G075500, Prupe.4G091600, Prupe.5G026800, Prupe.1G402100, Prupe.8G079600, Prupe.4G221200, Prupe.7G044100, Prupe.5G057300, Prupe.6G066700, Prupe.1G207600, Prupe.6G043400, Prupe.3G153900, Prupe.4G261600,
Prupe.4G230100, Prupe.1G104100, Prupe.6G311100, Prupe.3G064900, Prupe.1G497500, Prupe.6G082900, Prupe.2G050500, Prupe.6G023900, Prupe.1G329300, Prupe.4G105000, Prupe.3G197300, Prupe.3G010300, Prupe.7G098900, Prupe.6G057100, Prupe.1G075300, Prupe.5G094000, Prupe.6G354500, Prupe.6G280100, Prupe.4G283900, Prupe.4G019600, Prupe.2G292200, Prupe.6G343900, Prupe.6G040400, Prupe.2G159400, Prupe.7G067600,
Prupe.2G029300, Prupe.6G274800, Prupe.7G058600, Prupe.3G303400, Prupe.6G080300, Prupe.6G271100, Prupe.8G160000, Prupe.6G216300, Prupe.5G037700, Prupe.3G014700, Prupe.8G129200, Prupe.7G062200, Prupe.3G157000, Prupe.6G058300, Prupe.8G053600, Prupe.1G381300, Prupe.4G282700, Prupe.5G122600, Prupe.4G014800, Prupe.1G572900, Prupe.7G229000, Prupe.5G198600, Prupe.1G236900, Prupe.2G263900, Prupe.1G521800,
Prupe.4G254600, Prupe.1G342400, Prupe.8G047800, Prupe.5G011600, Prupe.7G150900, Prupe.7G238500, Prupe.1G079900, Prupe.1G531300, Prupe.1G545400, Prupe.2G140900, Prupe.2G171200, Prupe.3G175500, Prupe.8G028400, Prupe.1G142500, Prupe.3G172000, Prupe.3G303100, Prupe.5G109300, Prupe.8G187500, Prupe.2G075800, Prupe.7G203200, Prupe.4G015000, Prupe.4G155000, Prupe.2G248100, Prupe.6G060900, Prupe.4G002100,
Prupe.1G282600, Prupe.1G248500, Prupe.8G164600, Prupe.1G078200, Prupe.6G193800, Prupe.3G075900, Prupe.2G160600, Prupe.8G156600, Prupe.8G119800, Prupe.8G270900, Prupe.5G213200, Prupe.7G249700, Prupe.1G377100, Prupe.1G034300, Prupe.4G082100, Prupe.1G051600, Prupe.3G041200, Prupe.7G228500, Prupe.1G489400, Prupe.1G551300, Prupe.7G123800, Prupe.6G139300, Prupe.2G202600, Prupe.1G463300, Prupe.7G246800,
Prupe.3G210400, Prupe.7G183800, Prupe.4G145500, Prupe.3G180400, Prupe.5G023700, Prupe.2G146200, Prupe.1G124200, Prupe.3G071200, Prupe.5G218700, Prupe.5G115800, Prupe.1G218600, Prupe.1G524600, Prupe.1G126100, Prupe.7G082200, Prupe.1G405700, Prupe.7G175400, Prupe.3G102100, Prupe.1G395900, Prupe.1G327500, Prupe.7G215200, Prupe.5G191500, Prupe.3G053500, Prupe.4G047800, Prupe.1G117200, Prupe.6G163000,
Prupe.4G103000, Prupe.1G446700, Prupe.2G091200, Prupe.8G207600, Prupe.2G158500, Prupe.4G041700, Prupe.4G078800, Prupe.7G032800, Prupe.5G164100, Prupe.7G171200, Prupe.1G286500, Prupe.8G257200, Prupe.6G365900, Prupe.6G151500, Prupe.4G283500, Prupe.6G083100, Prupe.7G033400, Prupe.4G105300, Prupe.6G039700, Prupe.4G130100, Prupe.2G181400, Prupe.1G218700, Prupe.6G035700, Prupe.8G095600, Prupe.1G171000,
Prupe.1G240900, Prupe.8G030100, Prupe.6G185700, Prupe.3G277100, Prupe.6G103800, Prupe.1G219000, Prupe.4G098400, Prupe.3G200900, Prupe.6G082100, Prupe.1G169100, Prupe.8G178500, Prupe.6G218000, Prupe.5G197100, Prupe.3G306400, Prupe.3G260200, Prupe.1G089800, Prupe.7G025200, Prupe.1G347700, Prupe.2G028800, Prupe.1G066400, Prupe.7G124900, Prupe.1G310400, Prupe.3G313600, Prupe.3G265600, Prupe.7G048800,
Prupe.4G217600, Prupe.8G142400, Prupe.5G058000, Prupe.5G012500, Prupe.6G334400, Prupe.8G263400, Prupe.8G158500, Prupe.5G092400, Prupe.6G046300, Prupe.5G237000, Prupe.1G328000, Prupe.3G314000, Prupe.6G089100, Prupe.4G039100, Prupe.2G231200, Prupe.5G047700, Prupe.7G211000, Prupe.4G259400, Prupe.7G002900, Prupe.2G159100, Prupe.3G225800, Prupe.1G406700, Prupe.8G062800, Prupe.1G467000, Prupe.1G164000,
Prupe.1G432000, Prupe.4G058000, Prupe.6G085900, Prupe.6G359400, Prupe.6G306200, Prupe.1G165200, Prupe.1G178200, Prupe.3G165300, Prupe.6G006000, Prupe.2G122000, Prupe.7G201600, Prupe.6G303900, Prupe.3G066800, Prupe.7G154900, Prupe.2G144200, Prupe.6G253000, Prupe.4G269200, Prupe.3G038300, Prupe.1G264800, Prupe.7G063500, Prupe.5G055300, Prupe.7G154000, Prupe.3G198000, Prupe.3G209900, Prupe.7G241900,
Prupe.8G015700, Prupe.8G169200, Prupe.2G183000, Prupe.2G300600, Prupe.4G004200, Prupe.8G090400, Prupe.7G202600, Prupe.4G009400, Prupe.6G254900, Prupe.1G407700, Prupe.7G213000, Prupe.5G023300, Prupe.4G101800, Prupe.2G193500, Prupe.6G056900, Prupe.3G005700, Prupe.7G193000, Prupe.3G225700, Prupe.5G217500, Prupe.6G146600, Prupe.5G183700, Prupe.2G037800, Prupe.1G255200, Prupe.2G090400, Prupe.1G234000,
Prupe.1G531400, Prupe.2G103600, Prupe.6G361500, Prupe.1G391000, Prupe.7G172900, Prupe.3G174300, Prupe.4G038800, Prupe.3G050400, Prupe.3G124400, Prupe.7G228600, Prupe.2G011100, Prupe.2G199200, Prupe.6G188700, Prupe.4G087800, Prupe.7G162400, Prupe.1G336000, Prupe.4G003300, Prupe.6G226700, Prupe.2G255700, Prupe.7G019600, Prupe.1G135600, Prupe.1G271700, Prupe.6G085600, Prupe.1G006400, Prupe.2G103700,
Prupe.1G529100, Prupe.5G003900, Prupe.1G407600, Prupe.7G019100, Prupe.3G016100, Prupe.1G068400, Prupe.8G269900, Prupe.1G423700, Prupe.1G147300, Prupe.6G163400, Prupe.6G264900, Prupe.1G116500, Prupe.1G349700, Prupe.3G032600, Prupe.2G214400, Prupe.1G399800, Prupe.6G164100, Prupe.6G119800, Prupe.6G193900, Prupe.6G166200, Prupe.6G084400, Prupe.3G199400, Prupe.5G206300, Prupe.4G147500, Prupe.3G163500,
Prupe.4G287500, Prupe.8G126500, Prupe.5G197400, Prupe.4G068100, Prupe.7G049300, Prupe.5G236500, Prupe.7G102500, Prupe.4G271000, Prupe.8G145200, Prupe.8G092600, Prupe.3G080200, Prupe.1G410800, Prupe.6G071400, Prupe.6G081000, Prupe.1G552900, Prupe.8G059600, Prupe.1G086700, Prupe.4G193900, Prupe.5G204300, Prupe.4G000100, Prupe.3G009800, Prupe.4G284300, Prupe.1G459800, Prupe.4G285300, Prupe.6G196200,
Prupe.4G227000, Prupe.2G212600, Prupe.7G255400, Prupe.8G260500, Prupe.1G380500, Prupe.3G171900, Prupe.4G003100, Prupe.4G217100, Prupe.6G078100, Prupe.4G035200, Prupe.7G158900, Prupe.1G195400, Prupe.4G211900, Prupe.8G148600, Prupe.2G037100, Prupe.4G247600, Prupe.3G165200, Prupe.6G364000, Prupe.1G017100, Prupe.5G170900, Prupe.7G268600, Prupe.6G059300, Prupe.1G339500, Prupe.2G258600, Prupe.6G173700,
Prupe.4G048400, Prupe.2G135900, Prupe.1G293200, Prupe.1G262100, Prupe.4G008900, Prupe.8G129400, Prupe.5G191600, Prupe.3G079900, Prupe.3G300700, Prupe.1G047300, Prupe.1G029300, Prupe.4G257200, Prupe.1G155300, Prupe.5G007500, Prupe.5G224600, Prupe.1G580500, Prupe.2G096900, Prupe.7G269100, Prupe.3G294300, Prupe.5G236900, Prupe.6G109700, Prupe.3G148700, Prupe.6G116900, Prupe.3G246300, Prupe.3G151800,
Prupe.6G023800, Prupe.6G235100, Prupe.5G173600, Prupe.8G135300, Prupe.1G243800, Prupe.1G559000, Prupe.1G023400, Prupe.3G010100, Prupe.1G036300, Prupe.4G183100, Prupe.8G263900, Prupe.2G001800, Prupe.5G163900, Prupe.2G176600, Prupe.8G138500, Prupe.6G274000, Prupe.4G236300, Prupe.3G098100, Prupe.1G508200, Prupe.4G097800, Prupe.7G128300, Prupe.2G228800, Prupe.2G054600, Prupe.2G039900, Prupe.1G264100,
Prupe.5G060100, Prupe.3G026300, Prupe.7G006000, Prupe.2G035300, Prupe.2G313600, Prupe.2G252000, Prupe.7G236100, Prupe.2G122100, Prupe.7G171600, Prupe.2G010800, Prupe.1G055100, Prupe.6G201400, Prupe.3G218400, Prupe.6G287400, Prupe.7G132800, Prupe.3G181900, Prupe.1G387700, Prupe.7G267200, Prupe.4G277200, Prupe.3G055700, Prupe.6G129600, Prupe.1G397100, Prupe.7G099600, Prupe.1G253100, Prupe.4G057700,
Prupe.2G172400, Prupe.8G110000, Prupe.6G063000, Prupe.7G215600, Prupe.2G040400, Prupe.2G323400, Prupe.1G545300, Prupe.8G039500, Prupe.1G366100, Prupe.8G267800, Prupe.3G106400, Prupe.1G580600, Prupe.2G096700, Prupe.7G132000, Prupe.6G251700, Prupe.2G302500, Prupe.2G134700, Prupe.7G206200, Prupe.4G174200, Prupe.7G123100, Prupe.1G431400, Prupe.1G238800, Prupe.6G304000, Prupe.6G306400, Prupe.4G213500,
Prupe.2G267600, Prupe.1G059800, Prupe.7G207900, Prupe.6G353200, Prupe.1G500100, Prupe.6G317300, Prupe.6G065800, Prupe.3G068800, Prupe.8G262900, Prupe.3G212900, Prupe.1G174100, Prupe.3G251100, Prupe.8G190800, Prupe.2G182900, Prupe.5G050200, Prupe.3G307100, Prupe.6G261700, Prupe.8G067000, Prupe.1G528100, Prupe.5G173800, Prupe.4G171900, Prupe.1G099500, Prupe.8G228100, Prupe.3G052100, Prupe.1G237100,
Prupe.1G167600, Prupe.6G069000, Prupe.6G340100, Prupe.2G079400, Prupe.2G147500, Prupe.6G214100, Prupe.3G171800, Prupe.6G248700, Prupe.1G315500, Prupe.3G037100, Prupe.8G222800, Prupe.7G111700, Prupe.3G310700, Prupe.3G087400, Prupe.6G244200, Prupe.1G539400, Prupe.7G100600, Prupe.8G238400, Prupe.4G280100, Prupe.7G098000, Prupe.8G262000, Prupe.2G107400, Prupe.3G226700, Prupe.2G121200, Prupe.1G213400,
Prupe.7G268200, Prupe.7G271500, Prupe.1G206500, Prupe.5G054600, Prupe.7G181100, Prupe.5G173700, Prupe.1G536700, Prupe.1G509400, Prupe.6G151300, Prupe.3G119600, Prupe.1G586600, Prupe.3G131800, Prupe.1G469400, Prupe.1G405200, Prupe.1G156000, Prupe.1G066300, Prupe.6G102800, Prupe.7G035100, Prupe.6G174100, Prupe.1G358500, Prupe.1G424400, Prupe.7G232200, Prupe.5G195800, Prupe.1G211400, Prupe.7G120100,
Prupe.3G099500, Prupe.8G078600, Prupe.7G242200, Prupe.6G215100, Prupe.1G082800, Prupe.2G095000, Prupe.3G237800, Prupe.1G020200, Prupe.6G036300, Prupe.1G167900, Prupe.1G058600, Prupe.7G091600, Prupe.1G586500, Prupe.8G025800, Prupe.3G088700, Prupe.6G362200, Prupe.1G567400, Prupe.5G174500, Prupe.1G086300, Prupe.6G240100, Prupe.1G548800, Prupe.6G003000, Prupe.2G301300, Prupe.2G046200, Prupe.4G168600,
Prupe.1G175500, Prupe.3G236500, Prupe.2G258900, Prupe.3G261500, Prupe.3G282900, Prupe.1G017800, Prupe.8G267100, Prupe.2G080600, Prupe.1G570100, Prupe.6G220000, Prupe.6G034300, Prupe.5G029000, Prupe.8G215400, Prupe.5G037600, Prupe.7G068200, Prupe.7G002000, Prupe.8G091300, Prupe.1G301900, Prupe.7G116600, Prupe.1G284200, Prupe.8G100600, Prupe.7G059600, Prupe.5G224700, Prupe.3G113700, Prupe.7G069400,
Prupe.7G231500, Prupe.1G336900, Prupe.7G130300, Prupe.1G527800, Prupe.1G193100, Prupe.8G169000, Prupe.4G058700, Prupe.7G193800, Prupe.8G044700, Prupe.1G027900, Prupe.6G233900, Prupe.3G041100, Prupe.1G124100, Prupe.2G099100, Prupe.2G312600, Prupe.4G236200, Prupe.7G253900, Prupe.1G511900, Prupe.7G243500, Prupe.3G106700, Prupe.1G081400, Prupe.5G118400, Prupe.8G129300, Prupe.1G444600, Prupe.4G269000,
Prupe.3G220100, Prupe.6G261900, Prupe.4G087400, Prupe.2G045400, Prupe.4G224700, Prupe.6G184300, Prupe.7G048600, Prupe.2G257100, Prupe.1G133500, Prupe.3G145200, Prupe.6G060800, Prupe.2G016500, Prupe.3G041000, Prupe.2G139900, Prupe.3G088900, Prupe.8G024400, Prupe.3G137900, Prupe.1G003200, Prupe.6G266100, Prupe.2G065500, Prupe.7G051700, Prupe.3G288700, Prupe.5G238300, Prupe.4G070000, Prupe.4G262100,
Prupe.4G189300, Prupe.2G186700, Prupe.1G278300, Prupe.6G294200, Prupe.4G012500, Prupe.1G514700, Prupe.3G137200, Prupe.6G297600, Prupe.4G157900, Prupe.8G014600, Prupe.7G097100, Prupe.5G012200, Prupe.1G342700, Prupe.4G104900, Prupe.3G194600, Prupe.6G341500, Prupe.1G104900, Prupe.6G347500, Prupe.4G181600, Prupe.1G089000, Prupe.4G263400, Prupe.1G349300, Prupe.6G091600, Prupe.1G306000, Prupe.4G224200,
Prupe.3G193800, Prupe.5G043400, Prupe.8G129800, Prupe.1G185000, Prupe.7G089400, Prupe.4G091400, Prupe.8G092100, Prupe.1G507500, Prupe.4G031100, Prupe.2G280900, Prupe.8G168600, Prupe.4G282500, Prupe.5G014700, Prupe.1G222700, Prupe.1G113800, Prupe.5G073900, Prupe.1G561600, Prupe.4G062900, Prupe.4G278200, Prupe.3G104500, Prupe.7G122500, Prupe.7G164900, Prupe.8G241100, Prupe.1G253200, Prupe.1G510500,
Prupe.6G072400, Prupe.4G273500, Prupe.5G045500, Prupe.7G093000, Prupe.6G002500, Prupe.7G034300, Prupe.1G172500, Prupe.5G089900, Prupe.1G090500, Prupe.4G187800, Prupe.1G315400, Prupe.7G080400, Prupe.3G101600, Prupe.3G104400, Prupe.6G086100, Prupe.2G240900, Prupe.1G175400, Prupe.1G549200, Prupe.2G262900, Prupe.3G081600, Prupe.1G025400, Prupe.8G240100, Prupe.5G212900, Prupe.6G360300, Prupe.1G441800,
Prupe.6G263800, Prupe.2G020700, Prupe.3G140900, Prupe.3G108200, Prupe.1G429200, Prupe.2G168600, Prupe.1G453800, Prupe.4G027900, Prupe.8G150900, Prupe.8G132800, Prupe.4G018500, Prupe.1G199400, Prupe.6G256400, Prupe.4G040300, Prupe.3G293100, Prupe.8G029000, Prupe.2G251100, Prupe.5G193400, Prupe.3G003100, Prupe.8G077900, Prupe.3G165900, Prupe.2G102900, Prupe.5G143100, Prupe.4G165500, Prupe.6G299500,
Prupe.1G165400, Prupe.5G067600, Prupe.5G167400, Prupe.2G045600, Prupe.2G013900, Prupe.1G497300, Prupe.4G107300, Prupe.7G223800, Prupe.8G208700, Prupe.5G210200, Prupe.7G190700, Prupe.8G242700, Prupe.7G167500, Prupe.3G219700, Prupe.8G175400, Prupe.6G150300, Prupe.1G023300, Prupe.5G228300, Prupe.5G213100, Prupe.2G096500, Prupe.1G535100, Prupe.1G446500, Prupe.3G225300, Prupe.1G419000, Prupe.3G144700,
Prupe.3G152700, Prupe.6G214300, Prupe.3G154900, Prupe.2G227900, Prupe.8G248800, Prupe.6G290700, Prupe.7G016000, Prupe.1G026800, Prupe.1G319500, Prupe.4G266700, Prupe.3G064700, Prupe.1G265100, Prupe.6G250700, Prupe.3G291600, Prupe.6G262900, Prupe.2G290000, Prupe.4G175500, Prupe.1G502200, Prupe.8G114300, Prupe.6G194500, Prupe.3G303800, Prupe.6G180000, Prupe.6G180800, Prupe.1G295300, Prupe.1G580400,
Prupe.6G199100, Prupe.4G058800, Prupe.2G116100, Prupe.3G001700, Prupe.6G341100, Prupe.1G102700, Prupe.2G255800, Prupe.1G553900, Prupe.8G046300, Prupe.2G017200, Prupe.8G137900, Prupe.7G094100, Prupe.5G020100, Prupe.6G206300, Prupe.1G504100, Prupe.2G270300, Prupe.1G165300, Prupe.6G345500, Prupe.3G180200, Prupe.4G019700, Prupe.6G150900, Prupe.4G194500, Prupe.6G223300, Prupe.3G226500, Prupe.2G038300,
Prupe.4G243400, Prupe.5G063300, Prupe.2G190300, Prupe.2G315400, Prupe.6G302700, Prupe.8G043700, Prupe.1G351800, Prupe.2G298800, Prupe.8G232000, Prupe.5G177900, Prupe.5G067700, Prupe.7G067100, Prupe.7G050400, Prupe.2G059500, Prupe.2G040500, Prupe.7G086500, Prupe.3G149400, Prupe.2G077100, Prupe.1G104400, Prupe.3G171400, Prupe.6G344900, Prupe.3G086100, Prupe.1G241700, Prupe.6G129100, Prupe.1G085400,
Prupe.4G182400, Prupe.8G221800, Prupe.1G017000, Prupe.1G243200, Prupe.1G096100, Prupe.2G039800, Prupe.1G356100, Prupe.8G221700, Prupe.6G089200, Prupe.5G176200, Prupe.6G268500, Prupe.4G195900, Prupe.2G264500, Prupe.1G499400, Prupe.1G543800, Prupe.2G070400, Prupe.7G198800, Prupe.3G255200, Prupe.7G013200, Prupe.3G102800, Prupe.3G160800, Prupe.7G170100, Prupe.6G005900, Prupe.2G244500, Prupe.3G238700,
Prupe.4G007800, Prupe.6G039300, Prupe.7G138600, Prupe.4G138800, Prupe.1G019000, Prupe.6G213500, Prupe.2G223100, Prupe.2G072600, Prupe.7G200300, Prupe.2G047000, Prupe.4G245700, Prupe.5G132900, Prupe.6G347600, Prupe.7G120600, Prupe.6G311000, Prupe.3G117900, Prupe.1G058300, Prupe.6G142900, Prupe.1G426700, Prupe.6G134400, Prupe.6G139800, Prupe.2G008300, Prupe.6G139000, Prupe.4G026600, Prupe.1G277200,
Prupe.1G483900, Prupe.3G031100, Prupe.5G199400, Prupe.7G252800, Prupe.2G029700, Prupe.1G212700, Prupe.6G190600, Prupe.1G084800, Prupe.5G197000, Prupe.1G303200, Prupe.8G059300, Prupe.1G251700, Prupe.6G172900, Prupe.8G108400, Prupe.3G087000, Prupe.3G245600, Prupe.3G055000, Prupe.4G031700, Prupe.5G184800, Prupe.1G349400, Prupe.2G109100, Prupe.1G167700, Prupe.5G130200, Prupe.1G203500, Prupe.7G125900,
Prupe.7G004600, Prupe.4G252800, Prupe.5G004500, Prupe.4G268200, Prupe.8G194300, Prupe.3G230200, Prupe.1G313000, Prupe.6G020200, Prupe.7G209000, Prupe.3G135900, Prupe.7G077000, Prupe.7G251700, Prupe.1G325400, Prupe.8G170400, Prupe.6G230500, Prupe.7G005300, Prupe.5G105500, Prupe.1G116200, Prupe.1G578700, Prupe.7G174700, Prupe.3G011500, Prupe.1G329800, Prupe.2G309500, Prupe.6G002600, Prupe.2G135700,
Prupe.1G189800, Prupe.5G072600, Prupe.3G278400, Prupe.8G263000, Prupe.7G064900, Prupe.3G310400, Prupe.2G073000, Prupe.6G294100, Prupe.6G175500, Prupe.7G143400, Prupe.8G058200, Prupe.4G176900, Prupe.6G003100, Prupe.1G255900, Prupe.5G045200, Prupe.6G343800, Prupe.4G012300, Prupe.8G137100, Prupe.7G154100, Prupe.7G260700, Prupe.6G269200, Prupe.3G303300, Prupe.7G235100, Prupe.1G066100, Prupe.2G240100,
Prupe.4G289500, Prupe.3G020000, Prupe.6G058100, Prupe.4G248000, Prupe.6G186200, Prupe.3G225100, Prupe.6G319900, Prupe.4G067600, Prupe.5G078400, Prupe.6G096500, Prupe.3G249700, Prupe.5G012600, Prupe.2G107200, Prupe.2G328400, Prupe.2G187700, Prupe.2G183300, Prupe.8G226800, Prupe.3G311200, Prupe.3G105700, Prupe.1G084000, Prupe.5G180900, Prupe.6G270700, Prupe.1G088800, Prupe.6G042100, Prupe.8G256900,
Prupe.1G185100, Prupe.1G061300, Prupe.1G092900, Prupe.3G134400, Prupe.6G134700, Prupe.6G348200, Prupe.6G040600, Prupe.5G111100, Prupe.8G038100, Prupe.7G054400, Prupe.1G280300, Prupe.1G424200, Prupe.1G258000, Prupe.5G145100, Prupe.1G089400, Prupe.5G232700, Prupe.2G258200, Prupe.6G090000, Prupe.1G353500, Prupe.6G202600, Prupe.5G072900, Prupe.6G224400, Prupe.7G071500, Prupe.6G348700, Prupe.6G012600,
Prupe.4G038700, Prupe.2G096600, Prupe.2G169600, Prupe.2G188200, Prupe.7G156000, Prupe.6G324800, Prupe.5G031900, Prupe.1G277300, Prupe.7G025300, Prupe.6G158200, Prupe.2G254800, Prupe.6G141300, Prupe.3G031500, Prupe.3G149300, Prupe.2G042000, Prupe.6G166700, Prupe.8G029600, Prupe.4G138300, Prupe.1G139600, Prupe.2G280100, Prupe.8G234900, Prupe.1G224000, Prupe.8G166200, Prupe.3G252800, Prupe.6G163500,
Prupe.7G180700, Prupe.7G041700, Prupe.1G343900, Prupe.2G190600, Prupe.8G206100, Prupe.2G154200, Prupe.1G000800, Prupe.3G086300, Prupe.6G307700, Prupe.2G265300, Prupe.7G130400, Prupe.5G052600, Prupe.4G150300, Prupe.6G120700, Prupe.2G308200, Prupe.1G434600, Prupe.4G031500, Prupe.6G322500, Prupe.6G314700, Prupe.4G207900, Prupe.7G192800, Prupe.6G158900
